A KEGG organism pathway
Organism: Methanothermobacter wolfeii (Prokaryotes > Archaea > Methanobacteriota > Methanothermobacter)
The steps and any description are KEGG's general ones. This genome's genes are matched to them by orthology.

[Genes]
* dnaG (MWSIV6_1265): DNA primase DnaG {ECO:0000255|HAMAP-Rule:MF_00007} [K02316; EC 2.7.7.101]
* rnhB (MWSIV6_1409): Ribonuclease HII [K03470; EC 3.1.26.4]
* polB1 (MWSIV6_1601): DNA polymerase PolB subunit 1 [K02319; EC 2.7.7.7]
* polB2 (MWSIV6_0619): DNA polymerase PolB subunit 2 [K02319; EC 2.7.7.7]
* polB (MWSIV6_1785): DNA polymerase II small subunit [K02323; EC 2.7.7.7]
* polC (MWSIV6_0075): DNA polymerase II large subunit [K02322; EC 2.7.7.7]
* Mcm7 (MWSIV6_0311): DNA replication licensing factor MCM7 [K10726; EC 5.6.2.3]
* priS (MWSIV6_0949): DNA primase small subunit PriS {ECO:0000255|HAMAP-Rule:MF_00700} [K02683; EC 2.7.7.102]
* priL (MWSIV6_0951): DNA primase large subunit PriL {ECO:0000255|HAMAP-Rule:MF_00701} [K18882]
* rpa (MWSIV6_1765): Replication factor A [K07466]
* pcn (MWSIV6_1701): DNA polymerase sliding clamp {ECO:0000255|HAMAP-Rule:MF_00317} [K04802]
* rfcS (MWSIV6_0653): Replication factor C small subunit [K04801]
* rfcL (MWSIV6_0652): Replication factor C large subunit [K04800]
* fen (MWSIV6_0179): Flap endonuclease 1 [K04799; EC 3.1.-.-]
* dnl1 (MWSIV6_0125): DNA ligase [K10747; EC 6.5.1.1, 6.5.1.6, 6.5.1.7]

This pathway is DNA replication - Methanothermobacter wolfeii.
KEGG pathway mwo03030
Class: Genetic Information Processing > Replication and repair
